Isoprenoid biosynthesis in Chryseobacterium indologenes AA5

Genome GCF_002025665.1 (Bacteroidota); 8 of 18 orthologous groups present.

- GlpA, Glycerol-3-phosphate dehydrogenase (COG0578; EC 1.1.5.3): BUE84_RS01565 (WP_079240242.1, 532 aa)
- GpsA, Glycerol-3-phosphate dehydrogenase (COG0240; EC 1.1.1.94): BUE84_RS03610 (WP_079240525.1, 346 aa)
- PksG, 3-hydroxy-3-methylglutaryl CoA synthase (COG3425; EC 2.3.3.10): BUE84_RS17350 (WP_079242780.1, 442 aa)
- HMG1, Hydroxymethylglutaryl-CoA reductase (COG1257; EC 1.1.1.34): BUE84_RS19560 (WP_079243144.1, 442 aa)
- ERG12, Mevalonate kinase (COG1577; EC 2.7.1.36): BUE84_RS01145 (WP_079240178.1, 301 aa), BUE84_RS12120 (WP_062674970.1, 308 aa)
- MVD1, Mevalonate pyrophosphate decarboxylase (COG3407; EC 4.1.1.33): BUE84_RS16775 (WP_079242681.1, 352 aa)
- Idi, Isopentenyldiphosphate isomerase (COG1443; EC 5.3.3.2): BUE84_RS07760 (WP_079241133.1, 169 aa)
- IspA, Geranylgeranyl pyrophosphate synthase (COG0142; EC 2.5.1.10): BUE84_RS05090 (WP_034697588.1, 323 aa), BUE84_RS15230 (WP_079242402.1, 325 aa)
Not found in this genome: DAK1 (COG2376), GldA (COG0371), ERG8 (COG3890), LldD (COG1304), Dxr (COG0743), IspD (COG1211), IspE (COG1947), IspF (COG0245), IspG (COG0821), IspH (COG0761)
